Clusters of the STRING functional association network
Organism: Arachis hypogaea

Mixed, incl. Protein urmylation, and rRNA-processing protein Efg1: Ahy_B10g101433, Ahy_B09g097713, Ahy_B06g080263, Ahy_B05g076195, Ahy_B03g063676, Ahy_A10g050026, Ahy_A09g043496, Ahy_A08g038939, Ahy_A07g037097, Ahy_A07g037307, Ahy_A06g026780, Ahy_A06g026981, Ahy_A06g027037, Ahy_A05g022019, Ahy_A05g022355, Ahy_A03g010971, Ahy_A03g013705, Ahy_A02g008091
Mixed, incl. Protein urmylation, and rRNA-processing protein Efg1: Ahy_B09g097713, Ahy_B06g080263, Ahy_B03g063676, Ahy_A10g050026, Ahy_A09g043496, Ahy_A06g026780, Ahy_A06g026981, Ahy_A06g027037, Ahy_A05g022019, Ahy_A03g010971, Ahy_A03g013705
Mixed, incl. Protein urmylation, and rRNA-processing protein Efg1: Ahy_B09g097713, Ahy_B06g080263, Ahy_B03g063676, Ahy_A06g026981, Ahy_A06g027037, Ahy_A03g013705
Cleavage in ITS2 between 5.8S rRNA and LSU-rRNA of tricistronic rRNA transcript (SSU-rRNA, 5.8S rRNA, LSU-rRNA), and RNA exonuclease 4, DEDDh 3-5 exonuclease domain: Ahy_B05g076195, Ahy_A08g038939, Ahy_A07g037097, Ahy_A07g037307, Ahy_A05g022355, Ahy_A02g008091
tRNA methyltransferase activity, and mRNA pseudouridine synthesis: Ahy_B10g104157, Ahy_B10g105054, Ahy_B10g105487, Ahy_B10g105752, Ahy_A10g047174, Ahy_B09g094793, Ahy_B09g095519, Ahy_B09g099266, Ahy_B08g092291, Ahy_B08g094412, Ahy_B06g079829, Ahy_B06g079958, Ahy_B06g080004, Ahy_B06g080771, Ahy_B04g069694, Ahy_B04g069845, Ahy_B03g062185, Ahy_B03g065557, Ahy_B03g066332, Ahy_B03g068504, Ahy_B02g058441, Ahy_B02g060219, Ahy_B02g061126, Ahy_B01g055924, Ahy_A10g047232, Ahy_A10g047470, Ahy_A10g047689, Ahy_A10g048051, Ahy_A10g050374, Ahy_A09g041596, Ahy_A08g037823, Ahy_A08g038717, Ahy_A08g039329, Ahy_A08g040168, Ahy_A07g033255, Ahy_A07g036186, Ahy_A07g037225, Ahy_A06g026237, Ahy_A06g026471, Ahy_A06g027181, Ahy_A04g017380, Ahy_A04g017469, Ahy_A04g021008, Ahy_A04g021398, Ahy_A03g010620, Ahy_A03g010633, Ahy_A03g010902, Ahy_A03g014785, Ahy_A03g015957, Ahy_A03g016866, Ahy_A02g006831, Ahy_A02g006828, Ahy_A02g008936, Ahy_A02g009992, Ahy_A01g000802, Ahy_A01g001350, Ahy_A01g003604
tRNA methyltransferase activity, and mRNA pseudouridine synthesis: Ahy_B10g104157, Ahy_B10g105054, Ahy_B10g105487, Ahy_B10g105752, Ahy_A10g047174, Ahy_B09g094793, Ahy_B09g095519, Ahy_B09g099266, Ahy_B08g092291, Ahy_B08g094412, Ahy_B06g079829, Ahy_B06g079958, Ahy_B06g080004, Ahy_B06g080771, Ahy_B04g069694, Ahy_B04g069845, Ahy_B03g062185, Ahy_B03g065557, Ahy_B03g066332, Ahy_B03g068504, Ahy_B02g058441, Ahy_B02g061126, Ahy_B01g055924, Ahy_A10g047232, Ahy_A10g047689, Ahy_A10g048051, Ahy_A10g050374, Ahy_A09g041596, Ahy_A08g037823, Ahy_A08g038717, Ahy_A08g039329, Ahy_A08g040168, Ahy_A07g033255, Ahy_A07g036186, Ahy_A07g037225, Ahy_A06g026237, Ahy_A06g026471, Ahy_A06g027181, Ahy_A04g017469, Ahy_A04g021008, Ahy_A04g021398, Ahy_A03g010620, Ahy_A03g010633, Ahy_A03g010902, Ahy_A03g014785, Ahy_A03g016866, Ahy_A02g006831, Ahy_A02g006828, Ahy_A02g008936, Ahy_A02g009992, Ahy_A01g000802, Ahy_A01g001350
tRNA methyltransferase activity, and mRNA pseudouridine synthesis: Ahy_B10g104157, Ahy_B10g105054, Ahy_B10g105752, Ahy_A10g047174, Ahy_B09g094793, Ahy_B09g095519, Ahy_B09g099266, Ahy_B08g092291, Ahy_B08g094412, Ahy_B06g079829, Ahy_B06g079958, Ahy_B06g080004, Ahy_B04g069694, Ahy_B04g069845, Ahy_B03g062185, Ahy_B03g065557, Ahy_B03g066332, Ahy_B03g068504, Ahy_B02g058441, Ahy_B01g055924, Ahy_A10g047232, Ahy_A10g048051, Ahy_A10g050374, Ahy_A09g041596, Ahy_A08g037823, Ahy_A08g038717, Ahy_A08g039329, Ahy_A08g040168, Ahy_A07g033255, Ahy_A07g036186, Ahy_A07g037225, Ahy_A06g026237, Ahy_A06g026471, Ahy_A04g017469, Ahy_A04g021008, Ahy_A04g021398, Ahy_A03g010620, Ahy_A03g010633, Ahy_A03g010902, Ahy_A03g014785, Ahy_A03g016866, Ahy_A02g006831, Ahy_A02g008936, Ahy_A02g009992, Ahy_A01g000802, Ahy_A01g001350
Mixed, incl. tRNA methyltransferase complex, and mRNA pseudouridine synthesis: Ahy_B10g105054, Ahy_A10g047174, Ahy_B09g094793, Ahy_B09g095519, Ahy_B09g099266, Ahy_B08g092291, Ahy_B08g094412, Ahy_B06g079829, Ahy_B06g079958, Ahy_B06g080004, Ahy_B04g069694, Ahy_B04g069845, Ahy_B03g062185, Ahy_B03g066332, Ahy_B02g058441, Ahy_A10g047232, Ahy_A10g048051, Ahy_A10g050374, Ahy_A09g041596, Ahy_A08g037823, Ahy_A08g038717, Ahy_A08g039329, Ahy_A07g033255, Ahy_A07g036186, Ahy_A07g037225, Ahy_A06g026237, Ahy_A06g026471, Ahy_A04g021008, Ahy_A04g021398, Ahy_A03g010620, Ahy_A03g010633, Ahy_A03g010902, Ahy_A03g014785, Ahy_A02g006831, Ahy_A02g008936, Ahy_A02g009992, Ahy_A01g001350
tRNA methyltransferase complex, and tRNA methyltransferase activity: Ahy_B10g105054, Ahy_A10g047174, Ahy_B09g094793, Ahy_B09g095519, Ahy_B08g092291, Ahy_B08g094412, Ahy_B06g079829, Ahy_B06g079958, Ahy_B06g080004, Ahy_B04g069694, Ahy_B04g069845, Ahy_B03g062185, Ahy_B03g066332, Ahy_A10g047232, Ahy_A10g048051, Ahy_A08g037823, Ahy_A08g038717, Ahy_A08g039329, Ahy_A07g033255, Ahy_A07g036186, Ahy_A07g037225, Ahy_A06g026237, Ahy_A06g026471, Ahy_A04g021008, Ahy_A04g021398, Ahy_A03g010620, Ahy_A03g010902, Ahy_A03g014785, Ahy_A02g006831, Ahy_A02g009992, Ahy_A01g001350
tRNA methyltransferase complex, and tRNA (guanine-N-7) methyltransferase, Trmb type: Ahy_B10g105054, Ahy_B09g094793, Ahy_B09g095519, Ahy_B08g092291, Ahy_B08g094412, Ahy_B06g079829, Ahy_B06g079958, Ahy_B06g080004, Ahy_B04g069694, Ahy_B03g062185, Ahy_B03g066332, Ahy_A10g047232, Ahy_A10g048051, Ahy_A08g037823, Ahy_A08g038717, Ahy_A07g037225, Ahy_A06g026237, Ahy_A06g026471, Ahy_A04g021008, Ahy_A04g021398, Ahy_A03g010620, Ahy_A03g010902, Ahy_A03g014785, Ahy_A02g006831, Ahy_A02g009992
tRNA methyltransferase complex, and tRNA (guanine-N-7) methyltransferase, Trmb type: Ahy_B09g094793, Ahy_B09g095519, Ahy_B08g092291, Ahy_B06g079829, Ahy_B06g080004, Ahy_B04g069694, Ahy_B03g066332, Ahy_A10g047232, Ahy_A10g048051, Ahy_A06g026237, Ahy_A06g026471, Ahy_A04g021008, Ahy_A03g010620, Ahy_A03g014785, Ahy_A02g006831, Ahy_A02g009992
tRNA methyltransferase complex, and tRNA (Guanine-1)-methyltransferase: Ahy_B09g094793, Ahy_B06g080004, Ahy_B04g069694, Ahy_B03g066332, Ahy_A10g048051, Ahy_A06g026237, Ahy_A03g014785, Ahy_A02g009992
tRNA methyltransferase complex, and tRNA (guanine-N-7) methyltransferase, Trmb type: Ahy_B09g095519, Ahy_B08g092291, Ahy_B06g079829, Ahy_A10g047232, Ahy_A06g026471, Ahy_A04g021008, Ahy_A03g010620, Ahy_A02g006831
tRNA methyltransferase complex, and Protein Hgh1: Ahy_B10g105054, Ahy_B06g079958, Ahy_B03g062185, Ahy_A07g037225, Ahy_A03g010902
Methyltransferase TYW3, and tRNA (Uracil-5-)-methyltransferase: Ahy_B03g065557, Ahy_B03g068504, Ahy_B01g055924, Ahy_A03g016866, Ahy_A01g000802
tRNA (cytidine(32)/guanosine(34)-2-O)-methyltransferase TRM7, and THADA/TRM732, DUF2428: Ahy_B10g105487, Ahy_B06g080771, Ahy_B02g061126, Ahy_A10g047689, Ahy_A06g027181, Ahy_A02g006828
S-adenosyl-L-methionine binding, and Pre-rRNA-processing protein TSR2: Ahy_B03g063456, Ahy_A07g037426, Ahy_A05g024970, Ahy_A03g011918, Ahy_A01g001726
Strictosidine synthase activity, and Exonuclease, RNase T/DNA polymerase III: A0A444WUR7, Ahy_B10g102451, Ahy_B08g092486, Ahy_B08g094315, Ahy_B07g088423, Ahy_B06g080342, Ahy_B06g080343, Ahy_B06g080963, Ahy_B06g083974, Ahy_B06g085049, Ahy_B05g074516, Ahy_B05g076303, Ahy_B03g063924, Ahy_B03g065337, Ahy_B03g067198, Ahy_B01g051458, Ahy_B01g052453, Ahy_B01g053000, Ahy_B01g056530, Ahy_A10g049915, Ahy_A09g041563, Ahy_A09g044805, Ahy_A08g037805, Ahy_A07g031540, Ahy_A06g026866, Ahy_A06g027338, Ahy_A06g029041, Ahy_A06g029964, Ahy_A05g022285, Ahy_A05g023460, Ahy_A03g013770, Ahy_A02g008763, Ahy_A01g000279, Ahy_A01g003475, Ahy_A01g003883, Ahy_A01g004790
Strictosidine synthase, and Exonuclease, RNase T/DNA polymerase III: A0A444WUR7, Ahy_B10g102451, Ahy_B08g092486, Ahy_B08g094315, Ahy_B07g088423, Ahy_B06g080342, Ahy_B06g080343, Ahy_B06g080963, Ahy_B06g085049, Ahy_B05g076303, Ahy_B03g065337, Ahy_B03g067198, Ahy_B01g051458, Ahy_B01g052453, Ahy_B01g053000, Ahy_B01g056530, Ahy_A09g041563, Ahy_A09g044805, Ahy_A08g037805, Ahy_A07g031540, Ahy_A06g029964, Ahy_A05g022285, Ahy_A03g013770, Ahy_A02g008763, Ahy_A01g000279, Ahy_A01g003475, Ahy_A01g003883, Ahy_A01g004790
RNA exonuclease REXO1/REXO3/REXO4-like, and Strictosidine synthase: A0A444WUR7, Ahy_B08g092486, Ahy_B07g088423, Ahy_B06g080343, Ahy_B06g085049, Ahy_B05g076303, Ahy_B01g051458, Ahy_B01g052453, Ahy_B01g053000, Ahy_B01g056530, Ahy_A09g041563, Ahy_A07g031540, Ahy_A06g029964, Ahy_A05g022285, Ahy_A03g013770, Ahy_A02g008763, Ahy_A01g000279, Ahy_A01g003475, Ahy_A01g003883, Ahy_A01g004790
Mixed, incl. RNA exonuclease REXO1/REXO3/REXO4-like, and Oligoribonuclease: A0A444WUR7, Ahy_B07g088423, Ahy_B06g085049, Ahy_B05g076303, Ahy_B01g051458, Ahy_B01g053000, Ahy_B01g056530, Ahy_A07g031540, Ahy_A05g022285, Ahy_A03g013770, Ahy_A01g003475, Ahy_A01g004790
RNA exonuclease 1-like, exonuclease domain, and Oligoribonuclease: Ahy_B07g088423, Ahy_B05g076303, Ahy_B01g053000, Ahy_A07g031540, Ahy_A05g022285, Ahy_A01g003475
Mitochondrial RNA catabolic process, and Poly A polymerase head domain: Ahy_B06g083974, Ahy_B05g074516, Ahy_B03g063924, Ahy_A10g049915, Ahy_A06g029041, Ahy_A05g023460
tRNA aminoacylation for protein translation: Ahy_B10g101614, Ahy_B10g101613, Ahy_B10g104098, Ahy_B10g106075, Ahy_B09g095196, Ahy_B09g095380, Ahy_B09g095340, Ahy_B09g095869, Ahy_B09g099605, Ahy_B09g099860, Ahy_B09g099866, Ahy_B08g093162, Ahy_B08g093449, Ahy_B07g086985, Ahy_B07g087421, Ahy_B06g080798, Ahy_B06g083982, Ahy_B06g085686, Ahy_B06g085872, Ahy_B05g074703, Ahy_B05g078827, Ahy_B04g070840, Ahy_B04g072003, Ahy_B03g066906, Ahy_B03g066905, Ahy_B03g067617, Ahy_B01g051710, Ahy_B01g055065, Ahy_B01g055162, Ahy_B01g056063, Ahy_A10g047195, Ahy_A10g048788, Ahy_A10g050560, Ahy_A09g041838, Ahy_A09g042055, Ahy_A09g045063, Ahy_A09g045462, Ahy_A09g045965, Ahy_A09g046001, Ahy_A08g038705, Ahy_A08g039838, Ahy_A07g032442, Ahy_A07g032682, Ahy_A07g033477, Ahy_A07g037208, Ahy_A06g027203, Ahy_A06g027408, Ahy_A06g029047, Ahy_A06g030638, Ahy_A05g023299, Ahy_A05g024756, Ahy_A04g017085, Ahy_A03g015991, Ahy_A02g005636, Ahy_A01g000278, Ahy_A01g000759, Ahy_A01g001400, Ahy_A01g001534
tRNA aminoacylation for protein translation: Ahy_B10g101614, Ahy_B10g101613, Ahy_B10g104098, Ahy_B10g106075, Ahy_B09g095380, Ahy_B09g095340, Ahy_B09g095869, Ahy_B09g099605, Ahy_B09g099860, Ahy_B09g099866, Ahy_B08g093449, Ahy_B07g086985, Ahy_B07g087421, Ahy_B06g080798, Ahy_B06g083982, Ahy_B06g085686, Ahy_B06g085872, Ahy_B05g074703, Ahy_B05g078827, Ahy_B04g072003, Ahy_B03g066906, Ahy_B03g066905, Ahy_B03g067617, Ahy_B01g051710, Ahy_B01g055065, Ahy_B01g055162, Ahy_B01g056063, Ahy_A10g047195, Ahy_A10g048788, Ahy_A10g050560, Ahy_A09g041838, Ahy_A09g042055, Ahy_A09g045063, Ahy_A09g045462, Ahy_A09g045965, Ahy_A09g046001, Ahy_A08g039838, Ahy_A07g032442, Ahy_A07g032682, Ahy_A07g037208, Ahy_A06g027203, Ahy_A06g029047, Ahy_A06g030638, Ahy_A05g023299, Ahy_A05g024756, Ahy_A04g017085, Ahy_A03g015991, Ahy_A02g005636, Ahy_A01g000278, Ahy_A01g000759, Ahy_A01g001400, Ahy_A01g001534
Cytosolic tRNA aminoacylation, and Aminoacyl-tRNA synthetase, class Ia: Ahy_B10g101614, Ahy_B10g101613, Ahy_B10g104098, Ahy_B09g095340, Ahy_B09g095869, Ahy_B09g099605, Ahy_B09g099860, Ahy_B08g093449, Ahy_B07g086985, Ahy_B07g087421, Ahy_B06g080798, Ahy_B06g083982, Ahy_B06g085686, Ahy_B06g085872, Ahy_B05g074703, Ahy_B05g078827, Ahy_B04g072003, Ahy_B03g066906, Ahy_B03g066905, Ahy_B03g067617, Ahy_B01g051710, Ahy_B01g055065, Ahy_B01g055162, Ahy_B01g056063, Ahy_A10g047195, Ahy_A10g048788, Ahy_A10g050560, Ahy_A09g041838, Ahy_A09g042055, Ahy_A09g045063, Ahy_A09g045462, Ahy_A09g045965, Ahy_A09g046001, Ahy_A08g039838, Ahy_A07g032442, Ahy_A07g032682, Ahy_A06g027203, Ahy_A06g030638, Ahy_A05g023299, Ahy_A05g024756, Ahy_A03g015991, Ahy_A02g005636, Ahy_A01g000278, Ahy_A01g000759, Ahy_A01g001400, Ahy_A01g001534
Cytosolic tRNA aminoacylation, and Aminoacyl-tRNA synthetase, class Ia: Ahy_B10g104098, Ahy_B09g095340, Ahy_B09g095869, Ahy_B09g099605, Ahy_B09g099860, Ahy_B08g093449, Ahy_B07g086985, Ahy_B07g087421, Ahy_B06g080798, Ahy_B06g085686, Ahy_B06g085872, Ahy_B05g074703, Ahy_B05g078827, Ahy_B04g072003, Ahy_B03g066906, Ahy_B03g066905, Ahy_B03g067617, Ahy_B01g051710, Ahy_B01g055065, Ahy_B01g055162, Ahy_B01g056063, Ahy_A10g048788, Ahy_A09g041838, Ahy_A09g042055, Ahy_A09g045063, Ahy_A09g045462, Ahy_A09g046001, Ahy_A08g039838, Ahy_A07g032442, Ahy_A07g032682, Ahy_A06g027203, Ahy_A06g030638, Ahy_A05g023299, Ahy_A05g024756, Ahy_A03g015991, Ahy_A02g005636, Ahy_A01g000278, Ahy_A01g000759, Ahy_A01g001400, Ahy_A01g001534
Cytosolic tRNA aminoacylation, and Methionyl/Leucyl tRNA synthetase: Ahy_B10g104098, Ahy_B09g095340, Ahy_B09g095869, Ahy_B09g099605, Ahy_B09g099860, Ahy_B07g086985, Ahy_B07g087421, Ahy_B06g080798, Ahy_B05g074703, Ahy_B05g078827, Ahy_B04g072003, Ahy_B03g066906, Ahy_B03g066905, Ahy_B03g067617, Ahy_B01g055065, Ahy_B01g055162, Ahy_B01g056063, Ahy_A10g048788, Ahy_A09g041838, Ahy_A09g042055, Ahy_A09g045063, Ahy_A09g045462, Ahy_A09g046001, Ahy_A07g032442, Ahy_A07g032682, Ahy_A06g027203, Ahy_A06g030638, Ahy_A05g023299, Ahy_A05g024756, Ahy_A03g015991, Ahy_A02g005636, Ahy_A01g000278, Ahy_A01g000759, Ahy_A01g001400, Ahy_A01g001534
Cytosolic tRNA aminoacylation: Ahy_B09g095340, Ahy_B09g095869, Ahy_B09g099605, Ahy_B09g099860, Ahy_B07g086985, Ahy_B07g087421, Ahy_B06g080798, Ahy_B05g074703, Ahy_B05g078827, Ahy_B03g066906, Ahy_B03g066905, Ahy_B03g067617, Ahy_B01g055065, Ahy_B01g055162, Ahy_B01g056063, Ahy_A10g048788, Ahy_A09g042055, Ahy_A09g045063, Ahy_A09g045462, Ahy_A09g046001, Ahy_A07g032442, Ahy_A07g032682, Ahy_A06g027203, Ahy_A05g023299, Ahy_A05g024756, Ahy_A03g015991, Ahy_A01g000278, Ahy_A01g000759, Ahy_A01g001400, Ahy_A01g001534
Cytosolic tRNA aminoacylation: Ahy_B09g095869, Ahy_B09g099860, Ahy_B07g087421, Ahy_B06g080798, Ahy_B05g078827, Ahy_B03g066905, Ahy_B03g067617, Ahy_B01g055065, Ahy_B01g055162, Ahy_B01g056063, Ahy_A10g048788, Ahy_A09g042055, Ahy_A09g045063, Ahy_A09g045462, Ahy_A09g046001, Ahy_A07g032442, Ahy_A06g027203, Ahy_A05g023299, Ahy_A05g024756, Ahy_A03g015991, Ahy_A01g000278, Ahy_A01g000759, Ahy_A01g001400, Ahy_A01g001534
Cytosolic tRNA aminoacylation: Ahy_B09g099860, Ahy_B07g087421, Ahy_B06g080798, Ahy_B05g078827, Ahy_B03g066905, Ahy_B03g067617, Ahy_B01g055065, Ahy_B01g055162, Ahy_B01g056063, Ahy_A10g048788, Ahy_A09g045063, Ahy_A09g045462, Ahy_A09g046001, Ahy_A07g032442, Ahy_A01g000278, Ahy_A01g000759
Mixed, incl. tRNA synthetases class I (E and Q), anti-codon binding domain, and Methionine-tRNA ligase, type 1: Ahy_B09g099860, Ahy_B05g078827, Ahy_B03g067617, Ahy_B01g055162, Ahy_A09g045063, Ahy_A07g032442
Mixed, incl. Isoleucine-tRNA ligase, and Leucine-tRNA ligase: Ahy_B07g087421, Ahy_B06g080798, Ahy_B03g066905, Ahy_A09g045462, Ahy_A01g000278, Ahy_A01g000759
Mixed, incl. Glutamine-tRNA synthetase, and Arginine-tRNA ligase: Ahy_A09g042055, Ahy_A06g027203, Ahy_A05g023299, Ahy_A05g024756, Ahy_A03g015991
Tryptophan-tRNA ligase, and seryl-tRNA aminoacylation: Ahy_B09g095196, Ahy_B08g093162, Ahy_B04g070840, Ahy_A08g038705, Ahy_A07g033477, Ahy_A06g027408
Tryptophan-tRNA ligase, and seryl-tRNA aminoacylation: Ahy_B06g084586, Ahy_A09g046200, Ahy_A07g033267, Ahy_A05g025282, Ahy_A03g016536, Ahy_A02g008557
Mixed, incl. Aspartyl/Asparaginyl-tRNA synthetase, class IIb, and GatB/GatE catalytic domain: Ahy_B05g074639, Ahy_B05g076257, Ahy_B03g063845, Ahy_B02g060041, Ahy_A10g050817, Ahy_A09g041645, Ahy_A09g045952, Ahy_A07g035932, Ahy_A04g020754, GATB, Ahy_A03g014222, Ahy_A02g009442, Ahy_A01g002875
Mixed, incl. GatB/GatE catalytic domain, and GAD-like domain superfamily: Ahy_B05g076257, Ahy_B03g063845, Ahy_A10g050817, Ahy_A04g020754, GATB
alanyl-tRNA aminoacylation: Ahy_B06g085812, Ahy_B03g067845, Ahy_A07g033498, Ahy_A06g030688, Ahy_A03g016492, Ahy_A01g000966
Slx1-Slx4 complex, and aspartate-tRNA ligase activity: Ahy_B10g104198, Ahy_B09g095391, Ahy_B07g088122, Ahy_B07g088518, Ahy_B03g064241, Ahy_B03g064722, Ahy_B01g051642, Ahy_B01g053653, Ahy_A10g048710, Ahy_A10g048976, Ahy_A07g031430, Ahy_A07g031769, Ahy_A07g032684, Ahy_A06g030553, Ahy_A06g030782, Ahy_A05g023337, Ahy_A04g018276, Ahy_A03g012695, Ahy_A01g004277
